Organism: Collimonas fungivorans Ter331. Proteins placed by automatic annotation (unreviewed entries).

Member: acyl phosphate:glycerol-3-phosphate acyltransferase (EC 2.3.1.275). Genes: plsY (CFU_3561, G0ADC3)
  an acyl phosphate + sn-glycerol 3-phosphate = a 1-acyl-sn-glycero-3-phosphate + phosphate [RHEA:34075]
Member: phosphate acyltransferase (EC 2.3.1.274). Genes: plsX (CFU_2884, G0A9T7)
  a fatty acyl-[ACP] + phosphate = an acyl phosphate + holo-[ACP] [RHEA:42292]

Pathway: phospholipid metabolism (lipid metabolism) in Collimonas fungivorans Ter331.
